MapMan bin: Solute transport > channels > copper cation channel (COPT)
Species: Trochodendron aralioides
Database: MapMan bin assignment (PLAZA 5.0)
Identifier: 24.3.12
Parent bin: Solute transport > channels

Genes assigned to this bin (8):
TAR633G1783 TAR623G1015 TAR623G0757 TAR623G1624 TAR667G0002 TAR369G0371 TAR633G0979 TAR624G1083
